Organism: Cajanus cajan
Source: PlantRegMap
Method: promoter motif matches that lie in conserved elements or pass the FunTFBS conservation filter

Targets with a functional binding site (FunTFBS) (8):
C.cajan_06130, C.cajan_20099, C.cajan_27639, C.cajan_07455, C.cajan_20896, C.cajan_03807, C.cajan_02866, C.cajan_33245

Targets with a motif in a conserved element (103):
C.cajan_00214, C.cajan_00305, C.cajan_00950, C.cajan_00972, C.cajan_01434, C.cajan_01699, C.cajan_02331, C.cajan_02851, C.cajan_03613, C.cajan_04201, C.cajan_05190, C.cajan_05915, C.cajan_05948, C.cajan_07249, C.cajan_07465, C.cajan_07649, C.cajan_07988, C.cajan_09128, C.cajan_09265, C.cajan_09386, C.cajan_09411, C.cajan_09648, C.cajan_09680, C.cajan_09730, C.cajan_09812,
C.cajan_09836, C.cajan_10083, C.cajan_10480, C.cajan_10678, C.cajan_10763, C.cajan_11056, C.cajan_11231, C.cajan_11785, C.cajan_11953, C.cajan_12054, C.cajan_12211, C.cajan_12316, C.cajan_12589, C.cajan_13246, C.cajan_13336, C.cajan_13426, C.cajan_13432, C.cajan_13570, C.cajan_14731, C.cajan_14774, C.cajan_16787, C.cajan_16858, C.cajan_17189, C.cajan_17832, C.cajan_19378,
C.cajan_19485, C.cajan_19658, C.cajan_19729, C.cajan_20380, C.cajan_20924, C.cajan_21436, C.cajan_21469, C.cajan_22529, C.cajan_23174, C.cajan_23177, C.cajan_24293, C.cajan_25042, C.cajan_25222, C.cajan_25228, C.cajan_25484, C.cajan_25998, C.cajan_26011, C.cajan_26841, C.cajan_26969, C.cajan_27631, C.cajan_27929, C.cajan_28443, C.cajan_29208, C.cajan_29417, C.cajan_30005,
C.cajan_30054, C.cajan_30248, C.cajan_30597, C.cajan_31212, C.cajan_32146, C.cajan_32150, C.cajan_33127, C.cajan_34102, C.cajan_34347, C.cajan_35048, C.cajan_35286, C.cajan_35622, C.cajan_37142, C.cajan_37393, C.cajan_38077, C.cajan_38179, C.cajan_38974, C.cajan_39344, C.cajan_39565, C.cajan_40489, C.cajan_41382, C.cajan_41442, C.cajan_42066, C.cajan_43575, C.cajan_43968,
C.cajan_44436, C.cajan_45272, C.cajan_47828

Regulon: C.cajan_26850 targets
